Metabolic network seed_Seed190304_1 of Fusobacterium nucleatum subsp. nucleatum (strain ATCC 25586 / DSM 15643 / BCRC 10681 / CIP 101130 / JCM 8532 / KCTC 2640 / LMG 13131 / VPI 4355): one group of reactions.

- 2-Phospho-D-glycerate 2,3-phosphomutase (rxn01106): (2R)-2-phosphoglycerate <=> (2R)-3-phosphoglycerate [cytoplasm]. Genes: peg.1305
- (3S)-3,6-Diaminohexanoate 5,6-aminomutase (rxn02344): (3S)-3,6-diaminohexanoate <=> (3R,5R)-3,5-diammoniohexanoate [cytoplasm]. Genes: peg.341 and peg.342
- Chorismate pyruvatemutase (rxn01256): chorismate => prephenate [cytoplasm]. Genes: peg.637 and peg.68
- R05814 (rxn04052): Co-precorrin-8X <=> cob(II)yrinate [cytoplasm]. Genes: peg.1546
- L-Lysine 2,3-aminomutase (rxn00321): L-lysine <=> (3S)-3,6-diaminohexanoate [cytoplasm]. Genes: peg.345
- D-mannose 6-phosphate 1,6-phosphomutase (rxn01329): alpha-D-mannose 1-phosphate <=> alpha-D-mannose 6-phosphate [cytoplasm]. Genes: peg.1135
- alpha-D-Glucose 1-phosphate 1,6-phosphomutase (rxn00704): D-glucose 6-phosphate <=> alpha-D-glucose 1-phosphate [cytoplasm]. Genes: peg.1135
- Precorrin 8X 11,12-methylmutase (rxn03512): Hydrogenobyrinate <=> H(+) + precorrin-8X [cytoplasm]. Genes: peg.1546
- D-Glucosamine 1-phosphate 1,6-phosphomutase (rxn01485): alpha-D-glucosamine 6-phosphate <=> alpha-D-glucosamine 1-phosphate [cytoplasm]. Genes: peg.949
- (S)-4-Amino-5-oxopentanoate 4,5-aminomutase (rxn01629): (S)-4-amino-5-oxopentanoate <=> 5-aminolevulinate [cytoplasm]. Genes: peg.1116

Group: Isomerases: intramolecular transferases (EC 5.4)
